Organism: Magnolia biondii
Source: MapMan bin assignment (PLAZA 5.0)

Genes assigned to this bin (1):
- MBI03_g13049_MAGBIO

MapMan bin: Cell cycle organisation > mitosis and meiosis > meiotic recombination > DNA strand exchange > DMC1-recruitment protein (BRCA2)
Identifier: 13.3.5.4.2
Parent bin: Cell cycle organisation > mitosis and meiosis > meiotic recombination > DNA strand exchange
